Phosphotransferase system (PTS) - Pseudomonas sediminis
KEGG pathway psej02060
Organism: Pseudomonas sediminis (Prokaryotes > Bacteria > other Gammaproteobacteria > Pseudomonas)
The steps and any description are KEGG's general ones. This genome's genes are matched to them by orthology.
Class: Environmental Information Processing > Membrane transport

The phosphoenolpyruvate (PEP)-dependent phosphotransferase system (PTS) is a major mechanism used by bacteria for uptake of carbohydrates, particularly hexoses, hexitols, and disaccharides, where the source of energy is from PEP. The PTS consists of two general components, enzyme I (EI) and histidine phosphocarrier protein (HPr), and of membrane-bound sugar specific permeases (enzymes II). Each enzyme II (EII) complex consists of one or two hydrophobic integral membrane domains (domains C and D) and two hydrophilic domains (domains A and B). EII complexes may exist as distinct proteins or as a single multidomain protein. The PTS catalyzes the uptake of carbohydrates and their conversion into their respective phosphoesters during transport. There are four successive phosphoryl transfers in the PTS. Initial autophosphorylation of EI, using PEP as a substrate, is followed by transfer of the phosphoryl group from EI to HPr. EIIA catalyzes the self-phosphoryl transfer from HPr after which the phosphoryl group is transferred to histidine or cysteine residues of EIIB. The sugar is transported through the membrane-bound EIIC and is phosphorylated by the appropriate sugar-specific EIIB.

[Interactions and regulation (reference wiring, genes placed by orthology)]
- ptsP activates HNQ25_20265 [fruA] by phosphorylation.
- pfkB is linked to beta-D-Fructose 1,6-bisphosphate (relation type not given).
- ptsP activates HNQ25_19920 [ptsO] by phosphorylation.
- HNQ25_19920 [ptsO] activates ptsN by phosphorylation.
- Nitrogen is linked to ptsN (relation type not given).

[Genes]
- ptsP (HNQ25_20275): phosphoenolpyruvate--protein phosphotransferase [K23993; EC 2.7.3.9, 2.7.1.202]
- HNQ25_20265: PTS transporter subunit EIIC [K02770; EC 2.7.1.202]
- pfkB (HNQ25_20270): 1-phosphofructokinase [K00882; EC 2.7.1.56]
- ptsP (HNQ25_03555): phosphoenolpyruvate--protein phosphotransferase [K08484; EC 2.7.3.9]
- HNQ25_19920: HPr family phosphocarrier protein [K08485]
- ptsN (HNQ25_19910): PTS IIA-like nitrogen regulatory protein PtsN [K02806; EC 2.7.1.-]
